# Phytohormone action > abscisic acid > perception and signalling > perception modulator (SOAR)

Organism: Cucumis sativus
Source: MapMan bin assignment (MapMan store resource 536)

Genes assigned to this bin (1):
- csav3_3g046640

Identifier: 11.1.2.7
Parent bin: Phytohormone action > abscisic acid > perception and signalling
